Protein biosynthesis > organelle machinery > plastidial ribosome > large ribosomal subunit proteome > component psPSRP5
Hordeum vulgare, MapMan bin assignment (PLAZA 5.0)

Identifier: 17.7.2.1.32
Parent bin: Protein biosynthesis > organelle machinery > plastidial ribosome > large ribosomal subunit proteome

Genes assigned to this bin (1):
- Horvu_MOREX_3H01G257000
